Regulon: Brast06G021500 targets (part 1 of 2)
Species: Brachypodium stacei
Database: PlantRegMap
Method: promoter scan with the factor's binding motif, no further support

Genes with the motif in their promoter (3374):
Brast01G000100, Brast01G002200, Brast01G003000, Brast01G004600, Brast01G004900, Brast01G005000, Brast01G005100, Brast01G005600, Brast01G007600, Brast01G009600, Brast01G010100, Brast01G010200, Brast01G010300, Brast01G011600, Brast01G012600, Brast01G014400, Brast01G014700, Brast01G017800, Brast01G018800, Brast01G019900, Brast01G020900, Brast01G021600, Brast01G021800, Brast01G022900, Brast01G024100,
Brast01G024700, Brast01G024900, Brast01G027600, Brast01G027700, Brast01G027900, Brast01G028200, Brast01G030000, Brast01G030100, Brast01G031400, Brast01G031600, Brast01G031700, Brast01G033600, Brast01G033800, Brast01G034800, Brast01G038100, Brast01G038700, Brast01G038900, Brast01G040100, Brast01G041400, Brast01G041600, Brast01G043800, Brast01G044700, Brast01G045600, Brast01G046100, Brast01G048100,
Brast01G048500, Brast01G050900, Brast01G052100, Brast01G058000, Brast01G059600, Brast01G060600, Brast01G062300, Brast01G063600, Brast01G063800, Brast01G065200, Brast01G065500, Brast01G066700, Brast01G068900, Brast01G069100, Brast01G070300, Brast01G071600, Brast01G072400, Brast01G073400, Brast01G074300, Brast01G077300, Brast01G079000, Brast01G079300, Brast01G079900, Brast01G082200, Brast01G082300,
Brast01G082500, Brast01G086000, Brast01G086100, Brast01G086200, Brast01G088600, Brast01G090700, Brast01G092000, Brast01G093200, Brast01G101900, Brast01G103200, Brast01G104200, Brast01G105900, Brast01G108400, Brast01G108700, Brast01G108800, Brast01G110700, Brast01G111000, Brast01G116500, Brast01G118000, Brast01G119300, Brast01G120800, Brast01G122100, Brast01G123200, Brast01G123600, Brast01G127200,
Brast01G130200, Brast01G132500, Brast01G132700, Brast01G134600, Brast01G135400, Brast01G137200, Brast01G137300, Brast01G137700, Brast01G138700, Brast01G140100, Brast01G142500, Brast01G143700, Brast01G145500, Brast01G145600, Brast01G146400, Brast01G147300, Brast01G148100, Brast01G148800, Brast01G151200, Brast01G151700, Brast01G153000, Brast01G153100, Brast01G153400, Brast01G153500, Brast01G154900,
Brast01G155100, Brast01G155700, Brast01G156600, Brast01G158900, Brast01G164900, Brast01G166000, Brast01G169400, Brast01G176700, Brast01G177000, Brast01G178000, Brast01G179300, Brast01G181100, Brast01G185300, Brast01G185800, Brast01G187400, Brast01G188900, Brast01G190300, Brast01G191700, Brast01G193100, Brast01G193900, Brast01G197300, Brast01G198300, Brast01G198900, Brast01G199700, Brast01G202400,
Brast01G204700, Brast01G205700, Brast01G206500, Brast01G206600, Brast01G208500, Brast01G209900, Brast01G211000, Brast01G211100, Brast01G211600, Brast01G212900, Brast01G214700, Brast01G215100, Brast01G218300, Brast01G218400, Brast01G220100, Brast01G220300, Brast01G224100, Brast01G224200, Brast01G224600, Brast01G224800, Brast01G224900, Brast01G225300, Brast01G227400, Brast01G227700, Brast01G228100,
Brast01G228700, Brast01G229200, Brast01G230200, Brast01G231700, Brast01G232100, Brast01G232300, Brast01G233100, Brast01G233600, Brast01G240500, Brast01G241900, Brast01G242100, Brast01G242300, Brast01G243200, Brast01G246300, Brast01G246400, Brast01G247300, Brast01G247800, Brast01G248700, Brast01G249300, Brast01G249700, Brast01G249800, Brast01G250400, Brast01G252900, Brast01G253500, Brast01G258100,
Brast01G258500, Brast01G259500, Brast01G260600, Brast01G261000, Brast01G261100, Brast01G261200, Brast01G262800, Brast01G264600, Brast01G265000, Brast01G265100, Brast01G267700, Brast01G267900, Brast01G268600, Brast01G269100, Brast01G273000, Brast01G273200, Brast01G273700, Brast01G273900, Brast01G277600, Brast01G282900, Brast01G283200, Brast01G285900, Brast01G286300, Brast01G288600, Brast01G291400,
Brast01G292000, Brast01G292100, Brast01G294700, Brast01G294800, Brast01G295200, Brast01G295400, Brast01G295800, Brast01G296300, Brast01G296600, Brast01G297500, Brast01G298400, Brast01G298800, Brast01G300200, Brast01G300300, Brast01G301500, Brast01G302800, Brast01G302900, Brast01G303400, Brast01G304400, Brast01G304800, Brast01G305900, Brast01G306800, Brast01G308800, Brast01G309000, Brast01G309200,
Brast01G309600, Brast01G310900, Brast01G311600, Brast01G313000, Brast01G314200, Brast01G314400, Brast01G315200, Brast01G317100, Brast01G319900, Brast01G320900, Brast01G321600, Brast01G321700, Brast01G322100, Brast01G322800, Brast01G323000, Brast01G324200, Brast01G325300, Brast01G325400, Brast01G330000, Brast01G330100, Brast01G330700, Brast01G331100, Brast01G331800, Brast01G332700, Brast01G334700,
Brast01G335500, Brast01G337700, Brast01G339700, Brast01G341600, Brast01G342400, Brast01G343700, Brast01G345000, Brast01G345100, Brast01G345600, Brast01G345800, Brast01G351400, Brast01G351500, Brast01G351600, Brast01G351900, Brast01G352400, Brast01G353400, Brast01G353500, Brast01G354100, Brast01G355700, Brast01G358600, Brast01G360200, Brast01G360400, Brast01G361700, Brast01G361800, Brast01G362400,
Brast01G363200, Brast01G364800, Brast01G365400, Brast01G366600, Brast01G366700, Brast01G368000, Brast01G372200, Brast01G374000, Brast01G375700, Brast01G376500, Brast01G376800, Brast01G377800, Brast01G378600, Brast01G378800, Brast01G378900, Brast01G379200, Brast01G379500, Brast01G379600, Brast01G380400, Brast01G380500, Brast01G384400, Brast01G384600, Brast01G386600, Brast01G387500, Brast01G387600,
Brast01G390500, Brast01G391100, Brast01G391300, Brast01G391400, Brast01G394100, Brast01G394600, Brast01G394900, Brast01G395900, Brast01G396300, Brast01G399300, Brast01G399800, Brast01G400300, Brast01G400400, Brast01G400500, Brast01G401900, Brast01G404600, Brast01G405200, Brast01G405300, Brast01G406000, Brast01G407000, Brast01G407900, Brast01G408000, Brast01G408500, Brast01G408700, Brast01G409100,
Brast01G409300, Brast01G409400, Brast01G410000, Brast01G410100, Brast01G411200, Brast01G411300, Brast01G411500, Brast01G411600, Brast01G412200, Brast02G000400, Brast02G000900, Brast02G001700, Brast02G002700, Brast02G002800, Brast02G002900, Brast02G005600, Brast02G005700, Brast02G006300, Brast02G006600, Brast02G007200, Brast02G007700, Brast02G010100, Brast02G010500, Brast02G011400, Brast02G011800,
Brast02G012900, Brast02G013400, Brast02G013600, Brast02G014900, Brast02G017000, Brast02G017700, Brast02G019100, Brast02G019200, Brast02G021200, Brast02G023400, Brast02G024200, Brast02G024800, Brast02G025700, Brast02G026200, Brast02G026300, Brast02G026700, Brast02G027000, Brast02G027700, Brast02G027800, Brast02G028600, Brast02G034000, Brast02G034800, Brast02G035000, Brast02G036000, Brast02G036200,
Brast02G036800, Brast02G037000, Brast02G037200, Brast02G038500, Brast02G038800, Brast02G038900, Brast02G039800, Brast02G041500, Brast02G043300, Brast02G045000, Brast02G045100, Brast02G046100, Brast02G046800, Brast02G047000, Brast02G047300, Brast02G050400, Brast02G050900, Brast02G051900, Brast02G052100, Brast02G053500, Brast02G053900, Brast02G054800, Brast02G055900, Brast02G056000, Brast02G059600,
Brast02G062900, Brast02G064600, Brast02G066300, Brast02G067400, Brast02G067600, Brast02G068700, Brast02G069300, Brast02G070000, Brast02G071100, Brast02G075000, Brast02G075200, Brast02G075600, Brast02G076300, Brast02G076500, Brast02G077400, Brast02G077700, Brast02G080700, Brast02G081400, Brast02G082400, Brast02G083400, Brast02G083600, Brast02G083700, Brast02G084700, Brast02G086200, Brast02G087700,
Brast02G089000, Brast02G090900, Brast02G091600, Brast02G092400, Brast02G092600, Brast02G092800, Brast02G092900, Brast02G093100, Brast02G093400, Brast02G096500, Brast02G098100, Brast02G098900, Brast02G102700, Brast02G102900, Brast02G106200, Brast02G107900, Brast02G108500, Brast02G108900, Brast02G109800, Brast02G110400, Brast02G110600, Brast02G111800, Brast02G111900, Brast02G114700, Brast02G117200,
Brast02G118000, Brast02G118700, Brast02G119200, Brast02G120100, Brast02G121400, Brast02G124600, Brast02G125800, Brast02G125900, Brast02G126000, Brast02G127500, Brast02G127600, Brast02G129800, Brast02G130300, Brast02G131200, Brast02G133200, Brast02G136300, Brast02G137200, Brast02G137600, Brast02G137700, Brast02G139000, Brast02G139100, Brast02G139300, Brast02G139600, Brast02G139700, Brast02G144800,
Brast02G144900, Brast02G145800, Brast02G147400, Brast02G149200, Brast02G149700, Brast02G149900, Brast02G150200, Brast02G151500, Brast02G153500, Brast02G153800, Brast02G154300, Brast02G154400, Brast02G155100, Brast02G156300, Brast02G159300, Brast02G161800, Brast02G162900, Brast02G163700, Brast02G165500, Brast02G168500, Brast02G168900, Brast02G169800, Brast02G171600, Brast02G171900, Brast02G174900,
Brast02G175400, Brast02G176000, Brast02G176200, Brast02G178400, Brast02G179300, Brast02G180000, Brast02G181600, Brast02G182000, Brast02G183200, Brast02G183500, Brast02G184600, Brast02G186000, Brast02G187100, Brast02G188000, Brast02G189100, Brast02G190700, Brast02G191000, Brast02G191800, Brast02G192200, Brast02G196000, Brast02G197000, Brast02G198200, Brast02G198300, Brast02G199000, Brast02G200600,
Brast02G200800, Brast02G201500, Brast02G201800, Brast02G203600, Brast02G205100, Brast02G206400, Brast02G206500, Brast02G206600, Brast02G206700, Brast02G207400, Brast02G208100, Brast02G210200, Brast02G211200, Brast02G212300, Brast02G212400, Brast02G212800, Brast02G213500, Brast02G213600, Brast02G214700, Brast02G214800, Brast02G215800, Brast02G217200, Brast02G217600, Brast02G218800, Brast02G219000,
Brast02G221900, Brast02G222700, Brast02G222800, Brast02G223200, Brast02G224500, Brast02G225800, Brast02G227900, Brast02G230700, Brast02G231200, Brast02G231500, Brast02G232900, Brast02G233000, Brast02G233300, Brast02G237800, Brast02G239300, Brast02G240400, Brast02G240800, Brast02G241300, Brast02G242400, Brast02G242800, Brast02G243300, Brast02G244000, Brast02G244300, Brast02G245400, Brast02G246200,
Brast02G247100, Brast02G247300, Brast02G247400, Brast02G247700, Brast02G249500, Brast02G250200, Brast02G251700, Brast02G251800, Brast02G252900, Brast02G253700, Brast02G254300, Brast02G258100, Brast02G259100, Brast02G261500, Brast02G261600, Brast02G262600, Brast02G263100, Brast02G263600, Brast02G265600, Brast02G268100, Brast02G269100, Brast02G270500, Brast02G270600, Brast02G271300, Brast02G273900,
Brast02G274600, Brast02G275400, Brast02G277300, Brast02G277600, Brast02G278700, Brast02G281200, Brast02G281400, Brast02G283100, Brast02G283200, Brast02G286400, Brast02G287200, Brast02G287700, Brast02G288300, Brast02G289200, Brast02G289300, Brast02G289600, Brast02G290700, Brast02G290800, Brast02G291100, Brast02G291900, Brast02G292000, Brast02G294300, Brast02G294600, Brast02G297100, Brast02G298600,
Brast02G302600, Brast02G303700, Brast02G303900, Brast02G304100, Brast02G304500, Brast02G305900, Brast02G307300, Brast02G307800, Brast02G308800, Brast02G308900, Brast02G309200, Brast02G309300, Brast02G309800, Brast02G309900, Brast02G311100, Brast02G311200, Brast02G312000, Brast02G313800, Brast02G314100, Brast02G314200, Brast02G318500, Brast02G319500, Brast02G321700, Brast02G322300, Brast02G323000,
Brast02G324300, Brast02G324600, Brast02G326500, Brast02G326600, Brast02G327300, Brast02G327400, Brast02G327700, Brast02G327800, Brast02G328500, Brast02G329000, Brast02G329100, Brast02G330000, Brast02G331100, Brast02G333400, Brast02G334100, Brast02G334300, Brast02G334600, Brast02G334700, Brast02G336300, Brast02G336400, Brast02G336800, Brast02G338200, Brast02G340300, Brast02G341100, Brast02G342400,
Brast02G342500, Brast02G342600, Brast02G345800, Brast02G345900, Brast02G346200, Brast02G346700, Brast02G346800, Brast02G348100, Brast02G351800, Brast02G352200, Brast02G352300, Brast02G352400, Brast02G354100, Brast02G354200, Brast02G354800, Brast02G355500, Brast02G356000, Brast02G357400, Brast02G357900, Brast02G359000, Brast02G359200, Brast02G360900, Brast02G361200, Brast02G362500, Brast02G362700,
Brast02G363000, Brast02G363200, Brast02G363300, Brast02G364100, Brast02G364600, Brast02G365900, Brast02G366200, Brast02G366500, Brast02G366800, Brast02G367600, Brast02G368000, Brast02G370500, Brast02G370800, Brast02G371700, Brast02G372300, Brast02G372400, Brast02G372500, Brast02G372800, Brast02G373000, Brast02G373400, Brast02G373800, Brast02G374000, Brast02G374300, Brast02G374600, Brast02G375900,
Brast02G376100, Brast02G377200, Brast02G377300, Brast02G377600, Brast02G378200, Brast02G378400, Brast02G378600, Brast02G379600, Brast02G380100, Brast02G380900, Brast02G382100, Brast02G382200, Brast02G382600, Brast02G383600, Brast02G383700, Brast02G384200, Brast02G384500, Brast02G384900, Brast02G385200, Brast02G385300, Brast02G385400, Brast02G385600, Brast02G385700, Brast02G386700, Brast02G387000,
Brast02G387500, Brast02G387900, Brast02G388200, Brast02G388400, Brast02G389000, Brast02G389100, Brast02G389300, Brast02G389500, Brast02G389700, Brast02G389800, Brast02G390100, Brast03G000200, Brast03G002700, Brast03G002800, Brast03G002900, Brast03G004000, Brast03G004900, Brast03G006000, Brast03G006700, Brast03G006900, Brast03G007600, Brast03G008200, Brast03G008600, Brast03G008800, Brast03G009100,
Brast03G009600, Brast03G009900, Brast03G010000, Brast03G010200, Brast03G010300, Brast03G010600, Brast03G011100, Brast03G011200, Brast03G013100, Brast03G013300, Brast03G014000, Brast03G015200, Brast03G015600, Brast03G019000, Brast03G019400, Brast03G019800, Brast03G020100, Brast03G021000, Brast03G021800, Brast03G021900, Brast03G022300, Brast03G022600, Brast03G023500, Brast03G023700, Brast03G024000,
Brast03G025700, Brast03G025800, Brast03G026700, Brast03G026900, Brast03G027300, Brast03G027700, Brast03G027900, Brast03G028000, Brast03G028300, Brast03G028400, Brast03G029000, Brast03G029100, Brast03G029500, Brast03G029900, Brast03G030000, Brast03G033200, Brast03G033500, Brast03G033900, Brast03G035900, Brast03G036400, Brast03G037100, Brast03G038800, Brast03G039900, Brast03G040600, Brast03G040700,
Brast03G041700, Brast03G042100, Brast03G042200, Brast03G042800, Brast03G043000, Brast03G043800, Brast03G045200, Brast03G045600, Brast03G045800, Brast03G046400, Brast03G046500, Brast03G047800, Brast03G047900, Brast03G048000, Brast03G049500, Brast03G051300, Brast03G051800, Brast03G053300, Brast03G054000, Brast03G054500, Brast03G056400, Brast03G057100, Brast03G057200, Brast03G057800, Brast03G058100,
Brast03G058700, Brast03G059300, Brast03G060400, Brast03G060600, Brast03G060800, Brast03G061100, Brast03G061400, Brast03G061900, Brast03G063300, Brast03G063400, Brast03G065100, Brast03G065300, Brast03G065500, Brast03G066300, Brast03G068200, Brast03G068400, Brast03G068900, Brast03G070200, Brast03G070300, Brast03G070400, Brast03G072300, Brast03G072500, Brast03G072700, Brast03G073300, Brast03G073800,
Brast03G074100, Brast03G079700, Brast03G080800, Brast03G081900, Brast03G083400, Brast03G083700, Brast03G083800, Brast03G083900, Brast03G084100, Brast03G085400, Brast03G087300, Brast03G088100, Brast03G091300, Brast03G093100, Brast03G094000, Brast03G094400, Brast03G095100, Brast03G095300, Brast03G096100, Brast03G096600, Brast03G097100, Brast03G097600, Brast03G099100, Brast03G099600, Brast03G101700,
Brast03G102300, Brast03G102400, Brast03G103200, Brast03G103400, Brast03G103600, Brast03G103900, Brast03G107800, Brast03G108500, Brast03G112100, Brast03G112800, Brast03G115800, Brast03G117100, Brast03G117200, Brast03G117500, Brast03G117700, Brast03G118000, Brast03G118100, Brast03G119100, Brast03G121600, Brast03G123100, Brast03G123200, Brast03G123800, Brast03G124000, Brast03G124900, Brast03G126000,
Brast03G127400, Brast03G128800, Brast03G130000, Brast03G131100, Brast03G131700, Brast03G132200, Brast03G133000, Brast03G135400, Brast03G135500, Brast03G136400, Brast03G137000, Brast03G137200, Brast03G138300, Brast03G139000, Brast03G141900, Brast03G143500, Brast03G146600, Brast03G149900, Brast03G150400, Brast03G151200, Brast03G153900, Brast03G154000, Brast03G154100, Brast03G154600, Brast03G154900,
Brast03G155200, Brast03G155400, Brast03G156500, Brast03G157400, Brast03G157600, Brast03G159000, Brast03G159500, Brast03G160100, Brast03G160500, Brast03G160800, Brast03G161300, Brast03G161700, Brast03G163100, Brast03G163200, Brast03G163300, Brast03G163500, Brast03G163800, Brast03G163900, Brast03G164900, Brast03G165000, Brast03G165900, Brast03G166200, Brast03G167600, Brast03G167700, Brast03G167800,
Brast03G168500, Brast03G169200, Brast03G169400, Brast03G169500, Brast03G169800, Brast03G170400, Brast03G172600, Brast03G173000, Brast03G173900, Brast03G174200, Brast03G174500, Brast03G174600, Brast03G178300, Brast03G178800, Brast03G179500, Brast03G181800, Brast03G185200, Brast03G186800, Brast03G188000, Brast03G188200, Brast03G189200, Brast03G189300, Brast03G191600, Brast03G193800, Brast03G193900,
Brast03G195500, Brast03G196000, Brast03G196200, Brast03G196900, Brast03G198300, Brast03G198800, Brast03G199000, Brast03G199600, Brast03G201100, Brast03G201800, Brast03G201900, Brast03G203400, Brast03G206000, Brast03G209200, Brast03G209700, Brast03G209900, Brast03G210000, Brast03G210100, Brast03G210200, Brast03G211000, Brast03G211400, Brast03G212400, Brast03G214400, Brast03G216000, Brast03G216200,
Brast03G219200, Brast03G219700, Brast03G221100, Brast03G221400, Brast03G221900, Brast03G222000, Brast03G225100, Brast03G225400, Brast03G225800, Brast03G226800, Brast03G230700, Brast03G231300, Brast03G232400, Brast03G233700, Brast03G235400, Brast03G236300, Brast03G237300, Brast03G238800, Brast03G238900, Brast03G240400, Brast03G241400, Brast03G242200, Brast03G242600, Brast03G244700, Brast03G245400,
Brast03G245800, Brast03G246200, Brast03G248400, Brast03G248600, Brast03G251000, Brast03G254300, Brast03G254600, Brast03G256900, Brast03G257200, Brast03G257600, Brast03G258200, Brast03G258500, Brast03G259300, Brast03G259600, Brast03G259800, Brast03G262700, Brast03G263400, Brast03G264800, Brast03G265300, Brast03G265500, Brast03G266000, Brast03G266100, Brast03G266400, Brast03G266600, Brast03G267100,
Brast03G267300, Brast03G269300, Brast03G269700, Brast03G270700, Brast03G272800, Brast03G273400, Brast03G274700, Brast03G274900, Brast03G276200, Brast03G278600, Brast03G280100, Brast03G280300, Brast03G280600, Brast03G282100, Brast03G282200, Brast03G283200, Brast03G283300, Brast03G283700, Brast03G285300, Brast03G285400, Brast03G286500, Brast03G288000, Brast03G288500, Brast03G288600, Brast03G292500,
Brast03G292600, Brast03G293000, Brast03G293900, Brast03G295600, Brast03G295700, Brast03G295800, Brast03G296400, Brast03G297000, Brast03G297300, Brast03G298100, Brast03G298400, Brast03G298800, Brast03G299100, Brast03G299300, Brast03G299600, Brast03G300300, Brast03G300800, Brast03G301600, Brast03G303600, Brast03G306000, Brast03G306800, Brast03G306900, Brast03G307300, Brast03G308300, Brast03G309100,
Brast03G309300, Brast03G309500, Brast03G309700, Brast03G312200, Brast04G001200, Brast04G002700, Brast04G003600, Brast04G004100, Brast04G007500, Brast04G009300, Brast04G009700, Brast04G010000, Brast04G012000, Brast04G012100, Brast04G013200, Brast04G013700, Brast04G013900, Brast04G014100, Brast04G014200, Brast04G015000, Brast04G018500, Brast04G019200, Brast04G025500, Brast04G027300, Brast04G028100,
Brast04G033300, Brast04G034800, Brast04G035600, Brast04G036200, Brast04G036300, Brast04G039100, Brast04G041200, Brast04G044900, Brast04G047300, Brast04G049100, Brast04G052000, Brast04G054300, Brast04G054400, Brast04G056700, Brast04G056800, Brast04G057400, Brast04G060300, Brast04G060600, Brast04G062400, Brast04G062500, Brast04G063200, Brast04G063600, Brast04G064600, Brast04G065200, Brast04G065800,
Brast04G067100, Brast04G070700, Brast04G072700, Brast04G073800, Brast04G075800, Brast04G076000, Brast04G076200, Brast04G076800, Brast04G077900, Brast04G079300, Brast04G080300, Brast04G080400, Brast04G085200, Brast04G087200, Brast04G087600, Brast04G090700, Brast04G091200, Brast04G091700, Brast04G091800, Brast04G092300, Brast04G094400, Brast04G095200, Brast04G096800, Brast04G098200, Brast04G098500,
Brast04G099000, Brast04G099100, Brast04G100500, Brast04G102700, Brast04G104700, Brast04G105900, Brast04G106600, Brast04G109600, Brast04G110700, Brast04G112100, Brast04G113000, Brast04G113400, Brast04G114300, Brast04G118300, Brast04G120000, Brast04G120600, Brast04G121300, Brast04G123000, Brast04G124000, Brast04G124400, Brast04G127500, Brast04G129100, Brast04G129200, Brast04G129300, Brast04G130900,
Brast04G131000, Brast04G134700, Brast04G137700, Brast04G139500, Brast04G143700, Brast04G145200, Brast04G146500, Brast04G146600, Brast04G147000, Brast04G149900, Brast04G151500, Brast04G151600, Brast04G152700, Brast04G153000, Brast04G154600, Brast04G155200, Brast04G155500, Brast04G157900, Brast04G159300, Brast04G159900, Brast04G163200, Brast04G163400, Brast04G163800, Brast04G164900, Brast04G166000,
Brast04G167200, Brast04G168200, Brast04G169500, Brast04G169700, Brast04G170200, Brast04G170600, Brast04G171400, Brast04G171900, Brast04G172100, Brast04G172700, Brast04G174100, Brast04G175700, Brast04G179100, Brast04G179500, Brast04G180500, Brast04G181100, Brast04G182600, Brast04G182700, Brast04G183900, Brast04G184500, Brast04G185000, Brast04G186800, Brast04G189200, Brast04G189400, Brast04G190900,
Brast04G192800, Brast04G193100, Brast04G193200, Brast04G194900, Brast04G195300, Brast04G195400, Brast04G197400, Brast04G200600, Brast04G202400, Brast04G203600, Brast04G205400, Brast04G205500, Brast04G206300, Brast04G206400, Brast04G207000, Brast04G207600, Brast04G208900, Brast04G212300, Brast04G212600, Brast04G213800, Brast04G214100, Brast04G214500, Brast04G215100, Brast04G216600, Brast04G217500,
Brast04G217600, Brast04G217900, Brast04G219200, Brast04G219800, Brast04G221400, Brast04G223700, Brast04G227400, Brast04G228400, Brast04G228500, Brast04G228600, Brast04G230100, Brast04G233500, Brast04G233900, Brast04G234400, Brast04G236000, Brast04G237300, Brast04G238500, Brast04G239300, Brast04G241200, Brast04G242200, Brast04G243900, Brast04G244900, Brast04G245400, Brast04G246400, Brast04G246500,
Brast04G247300, Brast04G247700, Brast04G249500, Brast04G251000, Brast04G251100, Brast04G251800, Brast04G252100, Brast04G252900, Brast04G253100, Brast04G253300, Brast04G253800, Brast04G253900, Brast04G255700, Brast04G256300, Brast04G257000, Brast04G259100, Brast04G259200, Brast04G259400, Brast04G259900, Brast04G261000, Brast04G261500, Brast04G263300, Brast04G263500, Brast04G266200, Brast04G266800,
Brast04G267400, Brast04G267900, Brast04G268200, Brast04G268300, Brast04G269000, Brast04G271100, Brast04G271200, Brast04G272300, Brast04G273300, Brast04G274200, Brast04G275200, Brast04G277500, Brast04G278300, Brast04G278700, Brast04G280200, Brast04G280800, Brast04G281400, Brast04G281600, Brast04G281900, Brast04G282600, Brast04G283100, Brast04G283300, Brast04G284000, Brast04G284400, Brast04G285000,
Brast04G285200, Brast04G286600, Brast04G286700, Brast04G287700, Brast04G287900, Brast04G288400, Brast04G288600, Brast04G288800, Brast04G288900, Brast04G289000, Brast04G289200, Brast04G289400, Brast04G290700, Brast04G290900, Brast04G291400, Brast04G292200, Brast04G292600, Brast04G293200, Brast04G293300, Brast04G293700, Brast04G293800, Brast04G293900, Brast04G294000, Brast04G294100, Brast04G294500,
Brast04G295000, Brast04G296300, Brast04G296400, Brast04G296700, Brast04G297000, Brast04G298600, Brast04G299200, Brast04G301400, Brast04G301700, Brast04G301900, Brast04G302100, Brast04G303000, Brast04G303700, Brast04G304000, Brast04G304800, Brast04G305100, Brast04G305600, Brast04G306900, Brast04G307500, Brast04G308900, Brast04G309400, Brast04G311600, Brast04G313000, Brast04G313100, Brast04G313400,
Brast04G313700, Brast04G314800, Brast04G316100, Brast04G316200, Brast04G316400, Brast04G316600, Brast04G317900, Brast04G318100, Brast04G318200, Brast04G319500, Brast04G319600, Brast04G319800, Brast04G320000, Brast04G320500, Brast04G320700, Brast04G320900, Brast04G321500, Brast04G321900, Brast04G322100, Brast04G322300, Brast04G322700, Brast04G322800, Brast04G323100, Brast04G323600, Brast04G324200,
Brast04G324700, Brast04G325700, Brast04G327800, Brast04G328400, Brast04G329400, Brast04G330100, Brast04G331000, Brast04G331700, Brast04G332800, Brast04G335500, Brast04G335600, Brast04G336100, Brast04G336300, Brast04G336400, Brast04G336500, Brast04G336600, Brast04G337300, Brast04G337800, Brast04G338000, Brast04G338300, Brast04G338700, Brast04G339900, Brast04G340600, Brast04G341100, Brast04G341200,
Brast04G341300, Brast04G341400, Brast04G342500, Brast05G000400, Brast05G001200, Brast05G001600, Brast05G002800, Brast05G003000, Brast05G003100, Brast05G003400, Brast05G003500, Brast05G003600, Brast05G003800, Brast05G004000, Brast05G004500, Brast05G004700, Brast05G005000, Brast05G005600, Brast05G006300, Brast05G006700, Brast05G008100, Brast05G008400, Brast05G008800, Brast05G009700, Brast05G010100,
Brast05G010300, Brast05G010400, Brast05G010500, Brast05G010900, Brast05G011000, Brast05G012600, Brast05G015200, Brast05G015900, Brast05G016000, Brast05G016100, Brast05G016200, Brast05G016500, Brast05G017100, Brast05G018600, Brast05G019000, Brast05G019200, Brast05G019500, Brast05G019600, Brast05G019800, Brast05G020200, Brast05G021000, Brast05G021700, Brast05G022000, Brast05G022400, Brast05G022500,
Brast05G022600, Brast05G023300, Brast05G023600, Brast05G023700, Brast05G024000, Brast05G025100, Brast05G026200, Brast05G026700, Brast05G027300, Brast05G028100, Brast05G029400, Brast05G031000, Brast05G031100, Brast05G031900, Brast05G032000, Brast05G032200, Brast05G034700, Brast05G034900, Brast05G035200, Brast05G036400, Brast05G036600, Brast05G037100, Brast05G037200, Brast05G038000, Brast05G038500,
Brast05G038700, Brast05G038900, Brast05G039500, Brast05G039900, Brast05G040900, Brast05G041400, Brast05G041800, Brast05G042100, Brast05G043700, Brast05G044300, Brast05G046000, Brast05G046600, Brast05G046900, Brast05G047000, Brast05G047500, Brast05G049500, Brast05G049800, Brast05G050200, Brast05G051000, Brast05G051900, Brast05G052800, Brast05G053700, Brast05G054200, Brast05G054700, Brast05G055100,
Brast05G056300, Brast05G056700, Brast05G056800, Brast05G056900, Brast05G057300, Brast05G058900, Brast05G059000, Brast05G059900, Brast05G060700, Brast05G061000, Brast05G061600, Brast05G061700, Brast05G063800, Brast05G063900, Brast05G064400, Brast05G066000, Brast05G066300, Brast05G066500, Brast05G066900, Brast05G067000, Brast05G067400, Brast05G068700, Brast05G069300, Brast05G069500, Brast05G070600,
Brast05G071200, Brast05G071900, Brast05G074400, Brast05G074800, Brast05G075300, Brast05G076000, Brast05G077300, Brast05G078800, Brast05G079300, Brast05G080100, Brast05G081100, Brast05G081400, Brast05G082200, Brast05G082300, Brast05G082500, Brast05G083600, Brast05G083700, Brast05G084800, Brast05G085800, Brast05G086600, Brast05G087200, Brast05G087900, Brast05G088700, Brast05G089100, Brast05G091000,
Brast05G091300, Brast05G092300, Brast05G093200, Brast05G093500, Brast05G097500, Brast05G097800, Brast05G097900, Brast05G099800, Brast05G101300, Brast05G102100, Brast05G102300, Brast05G103400, Brast05G103500, Brast05G103900, Brast05G105700, Brast05G106700, Brast05G106800, Brast05G107600, Brast05G107700, Brast05G108200, Brast05G108300, Brast05G110100, Brast05G111400, Brast05G114100, Brast05G114200,
Brast05G114700, Brast05G115000, Brast05G115800, Brast05G117500, Brast05G117700, Brast05G117800, Brast05G119200, Brast05G119300, Brast05G120400, Brast05G121000, Brast05G121700, Brast05G121800, Brast05G127800, Brast05G129100, Brast05G135000, Brast05G135700, Brast05G136000, Brast05G136300, Brast05G136400, Brast05G136700, Brast05G136800, Brast05G138000, Brast05G138100, Brast05G138200, Brast05G139100
